MapMan bin: Cell wall organisation > cell wall proteins > hydroxyproline-rich glycoprotein activities > extensin activities
Species: Oryza sativa Japonica Group
Database: MapMan bin assignment (MapMan store resource 541)
Identifier: 21.4.1.3
Parent bin: Cell wall organisation > cell wall proteins > hydroxyproline-rich glycoprotein activities
Child terms with annotated genes: Cell wall organisation > cell wall proteins > hydroxyproline-rich glycoprotein activities > extensin activities > LRR-domain extensin (10); Cell wall organisation > cell wall proteins > hydroxyproline-rich glycoprotein activities > extensin activities > extensin glycosylation (7)

Cell wall organisation > cell wall proteins > hydroxyproline-rich glycoprotein activities > extensin activities > LRR-domain extensin (10):
- LOC9272001 (leucine-rich repeat extensin-like protein 6)
- LOC4333524 (leucine-rich repeat extensin-like protein 6)
- LOC4352446 (pollen-specific leucine-rich repeat extensin-like protein 3)
- LOC4326385 (leucine-rich repeat extensin-like protein 4)
- LOC4341996 (leucine-rich repeat extensin-like protein 2)
- LOC4328242 (leucine-rich repeat extensin-like protein 7)
- LOC4337979 (leucine-rich repeat extensin-like protein 4)
- LOC4325349 (leucine-rich repeat extensin-like protein 3)
- LOC4334413 (leucine-rich repeat extensin-like protein 6)
- LOC4326290 (pollen-specific leucine-rich repeat extensin-like protein 4)

Cell wall organisation > cell wall proteins > hydroxyproline-rich glycoprotein activities > extensin activities > extensin glycosylation (7):
- LOC4325021 (peptidyl serine alpha-galactosyltransferase)
- LOC4338656 (hydroxyproline O-arabinosyltransferase NOD3)
- LOC4325171 (hydroxyproline O-arabinosyltransferase NOD3)
- LOC4343755 (arabinosyltransferase RRA2)
- LOC4340306 (hydroxyproline O-arabinosyltransferase 1)
- LOC4333340 (arabinosyltransferase XEG113)
- LOC4331790 (probable glucuronoxylan glucuronosyltransferase F8H)
